# Pinene, camphor and geraniol degradation - Mycolicibacillus koreensis
KEGG pathway mkr00907
Organism: Mycolicibacillus koreensis (Prokaryotes > Bacteria > Actinomycetota > Mycolicibacillus)
Genes are placed on KEGG's reference pathway by orthology. The organism may not use every step.
Class: Metabolism > Metabolism of terpenoids and polyketides

Reactions
  3-Hydroxy-3-(4-methylpent-3-en-1-yl)glutaryl-CoA => 7-Methyl-3-oxo-6-octenoyl-CoA. 3-Hydroxy-3-(4-methylpent-3-en-1-yl)glutaryl-CoA <=> 7-Methyl-3-oxo-6-octenoyl-CoA + Acetate (R08090, EC 4.1.3.4). Catalysed by hydroxymethylglutaryl-CoA lyase: MKOR_19000.
  7-Methyl-3-oxo-6-octenoyl-CoA => 5-Methylhex-4-enoyl-CoA. 7-Methyl-3-oxo-6-octenoyl-CoA + CoA <=> 5-Methylhex-4-enoyl-CoA + Acetyl-CoA (R08091, EC 2.3.1.16). Catalysed by acetyl-CoA acyltransferase: MKOR_16070, MKOR_28560, fadA6 (MKOR_35510), MKOR_35670, MKOR_40750.
  (2E)-5-Methylhexa-2,4-dienoyl-CoA => 3-Hydroxy-5-methylhex-4-enoyl-CoA. (2E)-5-Methylhexa-2,4-dienoyl-CoA + H2O <=> 3-Hydroxy-5-methylhex-4-enoyl-CoA (R08093, EC 4.2.1.17). Catalysed by enoyl-CoA hydratase: MKOR_10200, echA17 (MKOR_18100), echA8 (MKOR_40110); 3-hydroxyacyl-CoA dehydrogenase / enoyl-CoA hydratase / 3-hydroxybutyryl-CoA epimerase: MKOR_00130, fadB (MKOR_37930).
  3-Hydroxy-5-methylhex-4-enoyl-CoA => 5-Methyl-3-oxo-4-hexenoyl-CoA. 3-Hydroxy-5-methylhex-4-enoyl-CoA + NAD+ <=> 5-Methyl-3-oxo-4-hexenoyl-CoA + NADH + H+ (R08094, EC 1.1.1.35). Catalysed by 3-hydroxyacyl-CoA dehydrogenase / enoyl-CoA hydratase / 3-hydroxybutyryl-CoA epimerase: MKOR_00130, fadB.
  5-Methyl-3-oxo-4-hexenoyl-CoA => 3-Methylcrotonyl-CoA. 5-Methyl-3-oxo-4-hexenoyl-CoA + CoA <=> 3-Methylcrotonyl-CoA + Acetyl-CoA (R08095, EC 2.3.1.16). Catalysed by acetyl-CoA acyltransferase: MKOR_16070, MKOR_28560, fadA6, MKOR_35670, MKOR_40750.
  cis-2-Methyl-5-isopropylhexa-2,5-dienoyl-CoA => 3-Hydroxy-2,6-dimethyl-5-methylene-heptanoyl-CoA. cis-2-Methyl-5-isopropylhexa-2,5-dienoyl-CoA + H2O <=> 3-Hydroxy-2,6-dimethyl-5-methylene-heptanoyl-CoA (R06411, EC 4.2.1.17). Catalysed by enoyl-CoA hydratase: MKOR_10200, echA17, echA8; 3-hydroxyacyl-CoA dehydrogenase / enoyl-CoA hydratase / 3-hydroxybutyryl-CoA epimerase: MKOR_00130, fadB.
  trans-2-Methyl-5-isopropylhexa-2,5-dienoyl-CoA => 3-Hydroxy-2,6-dimethyl-5-methylene-heptanoyl-CoA. trans-2-Methyl-5-isopropylhexa-2,5-dienoyl-CoA + H2O <=> 3-Hydroxy-2,6-dimethyl-5-methylene-heptanoyl-CoA (R06412, EC 4.2.1.17). Catalysed by enoyl-CoA hydratase: MKOR_10200, echA17, echA8; 3-hydroxyacyl-CoA dehydrogenase / enoyl-CoA hydratase / 3-hydroxybutyryl-CoA epimerase: MKOR_00130, fadB.
  Links (R)-(+)-Citronellal and Citronellate. (R)-(+)-Citronellal + NAD+ + H2O <=> Citronellate + NADH + H+ (R08087, EC 1.2.1.-). Catalysed by citronellol/citronellal dehydrogenase: MKOR_19850.
  Links (S)-(-)-Citronellal and Citronellate. (S)-(-)-Citronellal + NAD+ + H2O <=> Citronellate + NADH + H+ (R08096, EC 1.2.1.-). Catalysed by citronellol/citronellal dehydrogenase: MKOR_19850.
  Links beta-Citronellol and (R)-(+)-Citronellal. beta-Citronellol + NAD+ <=> (R)-(+)-Citronellal + NADH + H+ (R10125, EC 1.1.1.-). Catalysed by citronellol/citronellal dehydrogenase: MKOR_19850.
  Links (-)-Citronellol and (S)-(-)-Citronellal. (-)-Citronellol + NAD+ <=> (S)-(-)-Citronellal + NADH + H+ (R10126, EC 1.1.1.-). Catalysed by citronellol/citronellal dehydrogenase: MKOR_19850.
